# Aqcoe1G078200 targets

Organism: Aquilegia coerulea
Source: PlantRegMap
Method: promoter scan with the factor's binding motif, no further support

Genes with the motif in their promoter (476):
Aqcoe0011s0002, Aqcoe0017s0007, Aqcoe0017s0011, Aqcoe0157s0002, Aqcoe0267s0001, Aqcoe1G002700, Aqcoe1G002800, Aqcoe1G004700, Aqcoe1G006500, Aqcoe1G009200, Aqcoe1G016200, Aqcoe1G024500, Aqcoe1G048900, Aqcoe1G060200, Aqcoe1G084300, Aqcoe1G085800, Aqcoe1G089800, Aqcoe1G090100, Aqcoe1G092900, Aqcoe1G095700, Aqcoe1G101300, Aqcoe1G104600, Aqcoe1G109000, Aqcoe1G110600, Aqcoe1G112800,
Aqcoe1G113500, Aqcoe1G118100, Aqcoe1G131400, Aqcoe1G136800, Aqcoe1G141000, Aqcoe1G141300, Aqcoe1G144800, Aqcoe1G151300, Aqcoe1G156000, Aqcoe1G160700, Aqcoe1G170900, Aqcoe1G172800, Aqcoe1G176500, Aqcoe1G183900, Aqcoe1G184600, Aqcoe1G185700, Aqcoe1G188900, Aqcoe1G206000, Aqcoe1G207200, Aqcoe1G208000, Aqcoe1G211300, Aqcoe1G214800, Aqcoe1G223000, Aqcoe1G242100, Aqcoe1G242800,
Aqcoe1G242900, Aqcoe1G245400, Aqcoe1G246900, Aqcoe1G254800, Aqcoe1G255000, Aqcoe1G257000, Aqcoe1G257700, Aqcoe1G258000, Aqcoe1G263500, Aqcoe1G264900, Aqcoe1G267900, Aqcoe1G282300, Aqcoe1G298300, Aqcoe1G298400, Aqcoe1G298900, Aqcoe1G311300, Aqcoe1G318200, Aqcoe1G323600, Aqcoe1G329100, Aqcoe1G348700, Aqcoe1G350100, Aqcoe1G353100, Aqcoe1G355100, Aqcoe1G362500, Aqcoe1G364900,
Aqcoe1G375900, Aqcoe1G379900, Aqcoe1G387100, Aqcoe1G391600, Aqcoe1G394000, Aqcoe1G395600, Aqcoe1G400900, Aqcoe1G404900, Aqcoe1G408400, Aqcoe1G413700, Aqcoe1G414300, Aqcoe1G422100, Aqcoe1G424000, Aqcoe1G424200, Aqcoe1G425900, Aqcoe1G429300, Aqcoe1G430300, Aqcoe1G449700, Aqcoe1G450700, Aqcoe1G464200, Aqcoe1G471900, Aqcoe1G477000, Aqcoe1G496200, Aqcoe2G013600, Aqcoe2G013700,
Aqcoe2G021200, Aqcoe2G023000, Aqcoe2G036700, Aqcoe2G038900, Aqcoe2G042700, Aqcoe2G046400, Aqcoe2G046900, Aqcoe2G050000, Aqcoe2G055500, Aqcoe2G065600, Aqcoe2G070300, Aqcoe2G076600, Aqcoe2G079500, Aqcoe2G085700, Aqcoe2G088000, Aqcoe2G101600, Aqcoe2G102900, Aqcoe2G115200, Aqcoe2G124500, Aqcoe2G130000, Aqcoe2G137800, Aqcoe2G138000, Aqcoe2G139600, Aqcoe2G142900, Aqcoe2G144000,
Aqcoe2G147600, Aqcoe2G148100, Aqcoe2G148200, Aqcoe2G150500, Aqcoe2G162000, Aqcoe2G165100, Aqcoe2G174900, Aqcoe2G177000, Aqcoe2G183500, Aqcoe2G184400, Aqcoe2G184500, Aqcoe2G185100, Aqcoe2G186600, Aqcoe2G216200, Aqcoe2G217600, Aqcoe2G223300, Aqcoe2G235300, Aqcoe2G240700, Aqcoe2G259400, Aqcoe2G264900, Aqcoe2G265000, Aqcoe2G271600, Aqcoe2G272600, Aqcoe2G275600, Aqcoe2G283800,
Aqcoe2G295100, Aqcoe2G298900, Aqcoe2G301200, Aqcoe2G306900, Aqcoe2G314400, Aqcoe2G318000, Aqcoe2G319500, Aqcoe2G327200, Aqcoe2G327300, Aqcoe2G333700, Aqcoe2G337600, Aqcoe2G337700, Aqcoe2G347100, Aqcoe2G349700, Aqcoe2G356800, Aqcoe2G376000, Aqcoe2G379900, Aqcoe2G386100, Aqcoe2G388100, Aqcoe2G396600, Aqcoe2G404400, Aqcoe2G408900, Aqcoe2G437900, Aqcoe2G438000, Aqcoe3G004800,
Aqcoe3G009600, Aqcoe3G014800, Aqcoe3G016000, Aqcoe3G016400, Aqcoe3G019400, Aqcoe3G019500, Aqcoe3G034300, Aqcoe3G039600, Aqcoe3G039700, Aqcoe3G055800, Aqcoe3G067600, Aqcoe3G078000, Aqcoe3G078700, Aqcoe3G085000, Aqcoe3G094800, Aqcoe3G094900, Aqcoe3G125300, Aqcoe3G130600, Aqcoe3G137600, Aqcoe3G140800, Aqcoe3G142800, Aqcoe3G144900, Aqcoe3G155400, Aqcoe3G159700, Aqcoe3G166700,
Aqcoe3G182000, Aqcoe3G185000, Aqcoe3G192600, Aqcoe3G194700, Aqcoe3G204800, Aqcoe3G206000, Aqcoe3G208600, Aqcoe3G210900, Aqcoe3G211200, Aqcoe3G216400, Aqcoe3G223500, Aqcoe3G235400, Aqcoe3G236400, Aqcoe3G244300, Aqcoe3G250000, Aqcoe3G263200, Aqcoe3G268100, Aqcoe3G274000, Aqcoe3G297600, Aqcoe3G301300, Aqcoe3G308300, Aqcoe3G317200, Aqcoe3G323800, Aqcoe3G330100, Aqcoe3G355200,
Aqcoe3G356400, Aqcoe3G358200, Aqcoe3G358300, Aqcoe3G363200, Aqcoe3G363500, Aqcoe3G373700, Aqcoe3G376900, Aqcoe3G378800, Aqcoe3G384400, Aqcoe3G385700, Aqcoe3G389300, Aqcoe3G392400, Aqcoe3G392500, Aqcoe3G395000, Aqcoe3G400700, Aqcoe3G423300, Aqcoe3G427900, Aqcoe3G429300, Aqcoe3G429500, Aqcoe4G004800, Aqcoe4G018600, Aqcoe4G032300, Aqcoe4G039600, Aqcoe4G043500, Aqcoe4G047700,
Aqcoe4G050200, Aqcoe4G051900, Aqcoe4G052200, Aqcoe4G057500, Aqcoe4G067400, Aqcoe4G068100, Aqcoe4G076300, Aqcoe4G100300, Aqcoe4G102400, Aqcoe4G105300, Aqcoe4G105600, Aqcoe4G108200, Aqcoe4G115300, Aqcoe4G118400, Aqcoe4G120500, Aqcoe4G126900, Aqcoe4G139400, Aqcoe4G143600, Aqcoe4G151100, Aqcoe4G156500, Aqcoe4G160700, Aqcoe4G166100, Aqcoe4G168000, Aqcoe4G175000, Aqcoe4G178200,
Aqcoe4G185000, Aqcoe4G190200, Aqcoe4G198800, Aqcoe4G200800, Aqcoe4G205700, Aqcoe4G209700, Aqcoe4G227800, Aqcoe4G229300, Aqcoe4G240000, Aqcoe4G260800, Aqcoe4G282500, Aqcoe4G283200, Aqcoe4G289300, Aqcoe4G296400, Aqcoe4G296800, Aqcoe4G297000, Aqcoe4G297600, Aqcoe4G298600, Aqcoe5G000600, Aqcoe5G003700, Aqcoe5G019800, Aqcoe5G029700, Aqcoe5G032200, Aqcoe5G040500, Aqcoe5G047600,
Aqcoe5G048900, Aqcoe5G050600, Aqcoe5G050700, Aqcoe5G054900, Aqcoe5G056900, Aqcoe5G061500, Aqcoe5G080700, Aqcoe5G081200, Aqcoe5G091100, Aqcoe5G100600, Aqcoe5G106900, Aqcoe5G126300, Aqcoe5G158000, Aqcoe5G158300, Aqcoe5G158700, Aqcoe5G171500, Aqcoe5G179500, Aqcoe5G180900, Aqcoe5G184200, Aqcoe5G186200, Aqcoe5G188800, Aqcoe5G197100, Aqcoe5G204300, Aqcoe5G204800, Aqcoe5G223600,
Aqcoe5G226100, Aqcoe5G226500, Aqcoe5G232100, Aqcoe5G241500, Aqcoe5G250400, Aqcoe5G258100, Aqcoe5G273300, Aqcoe5G283900, Aqcoe5G285700, Aqcoe5G292000, Aqcoe5G292200, Aqcoe5G293900, Aqcoe5G308700, Aqcoe5G309200, Aqcoe5G311200, Aqcoe5G314400, Aqcoe5G336400, Aqcoe5G343000, Aqcoe5G347900, Aqcoe5G359300, Aqcoe5G366200, Aqcoe5G366300, Aqcoe5G368300, Aqcoe5G379800, Aqcoe5G385200,
Aqcoe5G390000, Aqcoe5G391000, Aqcoe5G393100, Aqcoe5G397200, Aqcoe5G407100, Aqcoe5G408200, Aqcoe5G408300, Aqcoe5G408600, Aqcoe5G413400, Aqcoe5G426800, Aqcoe5G428100, Aqcoe5G471100, Aqcoe6G012700, Aqcoe6G014700, Aqcoe6G018400, Aqcoe6G022800, Aqcoe6G023400, Aqcoe6G028700, Aqcoe6G040000, Aqcoe6G055000, Aqcoe6G056300, Aqcoe6G061300, Aqcoe6G069100, Aqcoe6G094200, Aqcoe6G095000,
Aqcoe6G115000, Aqcoe6G115200, Aqcoe6G117400, Aqcoe6G117700, Aqcoe6G125400, Aqcoe6G127700, Aqcoe6G136000, Aqcoe6G147900, Aqcoe6G152300, Aqcoe6G160100, Aqcoe6G190200, Aqcoe6G194200, Aqcoe6G198300, Aqcoe6G200200, Aqcoe6G205700, Aqcoe6G211900, Aqcoe6G213000, Aqcoe6G213900, Aqcoe6G214200, Aqcoe6G215300, Aqcoe6G224000, Aqcoe6G225300, Aqcoe6G226300, Aqcoe6G233100, Aqcoe6G244400,
Aqcoe6G245100, Aqcoe6G252900, Aqcoe6G258600, Aqcoe6G269900, Aqcoe6G278700, Aqcoe6G281800, Aqcoe6G290400, Aqcoe6G313700, Aqcoe6G314000, Aqcoe6G315300, Aqcoe6G322100, Aqcoe6G323500, Aqcoe6G324200, Aqcoe6G328900, Aqcoe7G003900, Aqcoe7G009500, Aqcoe7G017200, Aqcoe7G017300, Aqcoe7G032100, Aqcoe7G033800, Aqcoe7G066300, Aqcoe7G068300, Aqcoe7G078100, Aqcoe7G081100, Aqcoe7G083300,
Aqcoe7G097100, Aqcoe7G097200, Aqcoe7G115800, Aqcoe7G118100, Aqcoe7G128500, Aqcoe7G128700, Aqcoe7G134400, Aqcoe7G140600, Aqcoe7G152300, Aqcoe7G154800, Aqcoe7G157100, Aqcoe7G162500, Aqcoe7G167000, Aqcoe7G168200, Aqcoe7G174200, Aqcoe7G178100, Aqcoe7G198300, Aqcoe7G204600, Aqcoe7G228400, Aqcoe7G236400, Aqcoe7G252000, Aqcoe7G253100, Aqcoe7G253200, Aqcoe7G266500, Aqcoe7G269800,
Aqcoe7G272600, Aqcoe7G277700, Aqcoe7G279700, Aqcoe7G303000, Aqcoe7G305800, Aqcoe7G306400, Aqcoe7G315200, Aqcoe7G317300, Aqcoe7G318700, Aqcoe7G319200, Aqcoe7G320500, Aqcoe7G329600, Aqcoe7G331100, Aqcoe7G339100, Aqcoe7G342000, Aqcoe7G342400, Aqcoe7G346900, Aqcoe7G347300, Aqcoe7G347400, Aqcoe7G356900, Aqcoe7G357100, Aqcoe7G376700, Aqcoe7G377200, Aqcoe7G387400, Aqcoe7G390100,
Aqcoe7G415900
